L-phenylalanine biosynthesis in Sphingomonas paeninsulae

Class: Amino-acid biosynthesis. Proteins placed by automatic annotation (unreviewed entries).

Sub-pathway: phenylpyruvate from prephenate
Step 1 of 1: prephenate dehydratase (EC 4.2.1.51). Genes: D3Y57_13160 (A0A494TLN2)
  prephenate + H(+) = 3-phenylpyruvate + CO2 + H2O [RHEA:21648]
